A KEGG organism pathway
Organism: Niastella koreensis (Prokaryotes > Bacteria > Bacteroidota > Niastella)
The steps and any description are KEGG's general ones. This genome's genes are matched to them by orthology.

## Reactions
- L-Tyrosine => L-Tyrosyl-tRNA(Tyr). ATP + L-Tyrosine + tRNA(Tyr) <=> AMP + Diphosphate + L-Tyrosyl-tRNA(Tyr) (R02918, EC 6.1.1.1). Catalysed by tyrosyl-tRNA synthetase: Niako_4955.
- L-Alanine => L-Alanyl-tRNA. ATP + L-Alanine + tRNA(Ala) <=> AMP + Diphosphate + L-Alanyl-tRNA (R03038, EC 6.1.1.7). Catalysed by alanyl-tRNA synthetase: Niako_5730.
- L-Arginine => L-Arginyl-tRNA(Arg). ATP + L-Arginine + tRNA(Arg) <=> AMP + Diphosphate + L-Arginyl-tRNA(Arg) (R03646, EC 6.1.1.19). Catalysed by arginyl-tRNA synthetase: Niako_2106.
- L-Asparagine => L-Asparaginyl-tRNA(Asn). ATP + L-Asparagine + tRNA(Asn) <=> AMP + Diphosphate + L-Asparaginyl-tRNA(Asn) (R03648, EC 6.1.1.22). Catalysed by asparaginyl-tRNA synthetase: Niako_6418.
- L-Asparaginyl-tRNA(Asn) => L-Aspartyl-tRNA(Asn). L-Asparaginyl-tRNA(Asn) + L-Glutamate + Orthophosphate + ADP <=> L-Aspartyl-tRNA(Asn) + L-Glutamine + ATP + H2O (R04212, EC 6.3.5.6). Catalysed by aspartyl-tRNA(Asn)/glutamyl-tRNA(Gln) amidotransferase subunit A: Niako_5599; aspartyl-tRNA(Asn)/glutamyl-tRNA(Gln) amidotransferase subunit B: Niako_5733; aspartyl-tRNA(Asn)/glutamyl-tRNA(Gln) amidotransferase subunit C: Niako_5475.
- L-Cysteine => L-Cysteinyl-tRNA(Cys). ATP + L-Cysteine + tRNA(Cys) <=> AMP + Diphosphate + L-Cysteinyl-tRNA(Cys) (R03650, EC 6.1.1.16). Catalysed by cysteinyl-tRNA synthetase: Niako_6067.
- L-Glutamine => Glutaminyl-tRNA. ATP + L-Glutamine + tRNA(Gln) <=> AMP + Diphosphate + Glutaminyl-tRNA (R03652, EC 6.1.1.18). Catalysed by glutaminyl-tRNA synthetase: Niako_0988.
- Glutaminyl-tRNA => L-Glutamyl-tRNA(Gln). Glutaminyl-tRNA + L-Glutamate + Orthophosphate + ADP <=> L-Glutamyl-tRNA(Gln) + L-Glutamine + ATP + H2O (R03905, EC 6.3.5.7). Catalysed by aspartyl-tRNA(Asn)/glutamyl-tRNA(Gln) amidotransferase subunit A: Niako_5599; aspartyl-tRNA(Asn)/glutamyl-tRNA(Gln) amidotransferase subunit B: Niako_5733; aspartyl-tRNA(Asn)/glutamyl-tRNA(Gln) amidotransferase subunit C: Niako_5475.
- Glycine => Glycyl-tRNA(Gly). ATP + Glycine + tRNA(Gly) <=> AMP + Diphosphate + Glycyl-tRNA(Gly) (R03654, EC 6.1.1.14). Catalysed by glycyl-tRNA synthetase: Niako_5647.
- L-Histidine => L-Histidyl-tRNA(His). ATP + L-Histidine + tRNA(His) <=> AMP + Diphosphate + L-Histidyl-tRNA(His) (R03655, EC 6.1.1.21). Catalysed by histidyl-tRNA synthetase: Niako_7056.
- L-Isoleucine => L-Isoleucyl-tRNA(Ile). ATP + L-Isoleucine + tRNA(Ile) <=> AMP + Diphosphate + L-Isoleucyl-tRNA(Ile) (R03656, EC 6.1.1.5). Catalysed by isoleucyl-tRNA synthetase: Niako_5716.
- L-Leucine => L-Leucyl-tRNA. ATP + L-Leucine + tRNA(Leu) <=> AMP + Diphosphate + L-Leucyl-tRNA (R03657, EC 6.1.1.4). Catalysed by leucyl-tRNA synthetase: Niako_6939.
- L-Lysine => L-Lysyl-tRNA. ATP + L-Lysine + tRNA(Lys) <=> AMP + Diphosphate + L-Lysyl-tRNA (R03658, EC 6.1.1.6). Catalysed by lysyl-tRNA synthetase, class II: Niako_6559.
- L-Methionine => L-Methionyl-tRNA. ATP + L-Methionine + tRNA(Met) <=> AMP + Diphosphate + L-Methionyl-tRNA (R03659, EC 6.1.1.10). Catalysed by methionyl-tRNA synthetase: Niako_7335.
- L-Methionyl-tRNA + 10-Formyltetrahydrofolate <=> Tetrahydrofolate + N-Formylmethionyl-tRNA (R03940, EC 2.1.2.9). Catalysed by methionyl-tRNA formyltransferase: Niako_4582.
- L-Phenylalanine => L-Phenylalanyl-tRNA(Phe). ATP + L-Phenylalanine + tRNA(Phe) <=> AMP + Diphosphate + L-Phenylalanyl-tRNA(Phe) (R03660, EC 6.1.1.20). Catalysed by phenylalanyl-tRNA synthetase alpha chain: Niako_6636; phenylalanyl-tRNA synthetase beta chain: Niako_5592.
- L-Proline => L-Prolyl-tRNA(Pro). ATP + L-Proline + tRNA(Pro) <=> AMP + Diphosphate + L-Prolyl-tRNA(Pro) (R03661, EC 6.1.1.15). Catalysed by prolyl-tRNA synthetase: Niako_1999.
- L-Serine => L-Seryl-tRNA(Ser). ATP + L-Serine + tRNA(Ser) <=> AMP + Diphosphate + L-Seryl-tRNA(Ser) (R03662, EC 6.1.1.11). Catalysed by seryl-tRNA synthetase: Niako_5752.
- L-Threonine => L-Threonyl-tRNA(Thr). ATP + L-Threonine + tRNA(Thr) <=> AMP + Diphosphate + L-Threonyl-tRNA(Thr) (R03663, EC 6.1.1.3). Catalysed by threonyl-tRNA synthetase: Niako_2184.
- L-Tryptophan => L-Tryptophanyl-tRNA(Trp). ATP + L-Tryptophan + tRNA(Trp) <=> AMP + Diphosphate + L-Tryptophanyl-tRNA(Trp) (R03664, EC 6.1.1.2). Catalysed by tryptophanyl-tRNA synthetase: Niako_5474.
- L-Valine => L-Valyl-tRNA(Val). ATP + L-Valine + tRNA(Val) <=> AMP + Diphosphate + L-Valyl-tRNA(Val) (R03665, EC 6.1.1.9). Catalysed by valyl-tRNA synthetase: Niako_2998.
- L-Aspartate => L-Aspartyl-tRNA(Asp). tRNA(Asp) + L-Aspartate + ATP <=> L-Aspartyl-tRNA(Asp) + Diphosphate + AMP (R05577, EC 6.1.1.12). Catalysed by aspartyl-tRNA synthetase: Niako_0130.
- L-Glutamate => L-Glutamyl-tRNA(Glu). tRNA(Glu) + L-Glutamate + ATP <=> L-Glutamyl-tRNA(Glu) + Diphosphate + AMP (R05578, EC 6.1.1.17). Catalysed by glutamyl-tRNA synthetase: Niako_5624.
- L-Serine => L-Seryl-tRNA(Sec). ATP + L-Serine + tRNA(Sec) <=> AMP + Diphosphate + L-Seryl-tRNA(Sec) (R08218, EC 6.1.1.11). Catalysed by seryl-tRNA synthetase: Niako_5752.
- L-Seryl-tRNA(Sec) => L-Selenocysteinyl-tRNA(Sec). L-Seryl-tRNA(Sec) + Selenophosphoric acid <=> L-Selenocysteinyl-tRNA(Sec) + Orthophosphate (R08219, EC 2.9.1.1). Catalysed by L-seryl-tRNA(Ser) seleniumtransferase: Niako_7240.

## Other genes on the map
- Niako_R0013: tRNA-Ala [K14218]
- Niako_R0054: tRNA-Ala [K14218]
- Niako_R0059: tRNA-Ala [K14218]
- Niako_R0037: tRNA-Arg [K14219]
- Niako_R0064: tRNA-Arg [K14219]
- Niako_R0074: tRNA-Arg [K14219]
- Niako_R0079: tRNA-Arg [K14219]
- Niako_R0066: tRNA-Asn [K14220]
- Niako_R0075: tRNA-Asn [K14220]
- Niako_R0040: tRNA-Asp [K14221]
- Niako_R0072: tRNA-Asp [K14221]
- Niako_R0038: tRNA-Cys [K14222]
- Niako_R0068: tRNA-Cys [K14222]
- Niako_R0047: tRNA-Gln [K14223]
- Niako_R0051: tRNA-Gln [K14223]
- Niako_R0073: tRNA-Gln [K14223]
- Niako_R0057: tRNA-Glu [K14224]
- Niako_R0058: tRNA-Glu [K14224]
- Niako_R0063: tRNA-Glu [K14224]
- Niako_R0006: tRNA-Gly [K14225]
- Niako_R0018: tRNA-Gly [K14225]
- Niako_R0044: tRNA-Gly [K14225]
- Niako_R0020: tRNA-His [K14226]
- Niako_R0012: tRNA-Ile [K14227]
- Niako_R0055: tRNA-Ile [K14227]
- Niako_R0005: tRNA-Leu [K14228]
- Niako_R0007: tRNA-Leu [K14228]
- Niako_R0022: tRNA-Leu [K14228]
- Niako_R0035: tRNA-Leu [K14228]
- Niako_R0060: tRNA-Leu [K14228]
- Niako_R0009: tRNA-Lys [K14229]
- Niako_R0024: tRNA-Lys [K14229]
- Niako_R0025: tRNA-Lys [K14229]
- Niako_R0026: tRNA-Lys [K14229]
- Niako_R0027: tRNA-Lys [K14229]
- Niako_R0028: tRNA-Lys [K14229]
- Niako_R0029: tRNA-Lys [K14229]
- Niako_R0030: tRNA-Lys [K14229]
- Niako_R0031: tRNA-Lys [K14229]
- Niako_R0032: tRNA-Lys [K14229]
- Niako_R0003: tRNA-Met [K14230]
- Niako_R0004: tRNA-Met [K14230]
- Niako_R0065: tRNA-Met [K14230]
- Niako_R0070: tRNA-Phe [K14231]
- Niako_R0077: tRNA-Phe [K14231]
- Niako_R0002: tRNA-Pro [K14232]
- Niako_R0021: tRNA-Pro [K14232]
- Niako_R0023: tRNA-Pro [K14232]
- Niako_R0071: tRNA-Pro [K14232]
- Niako_R0001: tRNA-Ser [K14233]
- Niako_R0017: tRNA-Ser [K14233]
- Niako_R0036: tRNA-Ser [K14233]
- Niako_R0061: tRNA-Ser [K14233]
- Niako_R0062: tRNA-Ser [K14233]
- Niako_R0069: tRNA-Ser [K14233]
- Niako_R0042: tRNA-Thr [K14234]
- Niako_R0043: tRNA-Thr [K14234]
- Niako_R0046: tRNA-Thr [K14234]
- Niako_R0041: tRNA-Trp [K14235]
- Niako_R0078: tRNA-Trp [K14235]
- Niako_R0045: tRNA-Tyr [K14236]
- Niako_R0033: tRNA-Val [K14237]
- Niako_R0034: tRNA-Val [K14237]
- Niako_R0039: tRNA-Val [K14237]

## Compounds on the reference map, across all species
L-Glutamate; Glycine; L-Alanine; L-Lysine; L-Aspartate; L-Arginine; L-Glutamine; L-Serine; L-Methionine; L-Tryptophan; L-Phenylalanine; L-Tyrosine; L-Cysteine; Tetrahydrofolate; L-Leucine; L-Histidine; L-Proline; L-Asparagine; L-Valine; L-Threonine; 10-Formyltetrahydrofolate; L-Isoleucine; L-Alanyl-tRNA; O-Phospho-L-serine; L-Lysyl-tRNA; L-Leucyl-tRNA; L-Arginyl-tRNA(Arg); Glutaminyl-tRNA; Glycyl-tRNA(Gly); L-Methionyl-tRNA; L-Seryl-tRNA(Ser); L-Valyl-tRNA(Val); L-Prolyl-tRNA(Pro); L-Tyrosyl-tRNA(Tyr); L-Aspartyl-tRNA(Asp); L-Glutamyl-tRNA(Glu); L-Histidyl-tRNA(His); L-Threonyl-tRNA(Thr); L-Cysteinyl-tRNA(Cys); L-Isoleucyl-tRNA(Ile); N-Formylmethionyl-tRNA; L-Asparaginyl-tRNA(Asn); L-Phenylalanyl-tRNA(Phe); L-Tryptophanyl-tRNA(Trp); L-Glutamyl-tRNA(Gln); L-Aspartyl-tRNA(Asn); L-Seryl-tRNA(Sec); L-Selenocysteinyl-tRNA(Sec); L-Pyrrolysine; O-Phosphoseryl-tRNA(Sec); O-Phosphoseryl-tRNA(Cys); L-Pyrrolysyl-tRNA(Pyl)

The pathway described above: Aminoacyl-tRNA biosynthesis - Niastella koreensis
KEGG pathway nko00970
Class: Genetic Information Processing > Translation
